1,6-anhydro-N-acetylmuramate degradation in Sulfurimonas paralvinellae

Class: Amino-sugar metabolism. Proteins placed by automatic annotation (unreviewed entries).

Member: anhydro-N-acetylmuramic acid kinase (EC 2.7.1.170). Genes: anmK (FM071_09710, A0A7M1BA02)
  1,6-anhydro-N-acetyl-beta-muramate + ATP + H2O = N-acetyl-D-muramate 6-phosphate + ADP + H(+) [RHEA:24952]
